Carbohydrate metabolism > ribose metabolism
Manihot esculenta, MapMan bin assignment (MapMan store resource 540)

Identifier: 3.8
Parent bin: Carbohydrate metabolism
Child terms with annotated genes: Carbohydrate metabolism > ribose metabolism > ribokinase (1)

Carbohydrate metabolism > ribose metabolism > ribokinase (1):
- LOC110601264 (ribokinase)
